A KEGG organism pathway
Organism: Okeanomitos corallinicola (Prokaryotes > Bacteria > Cyanobacteriota > Okeanomitos)
Projected from a reference pathway through KEGG orthologs, so not all of it need apply to this organism.
Only part of this genome's gene assignments is listed here.

Interactions and regulation (reference wiring, genes placed by orthology)
Key: -> activation, -| inhibition, => induced expression, =| repressed expression, --- binding, -+- dissociation, ..> indirect effect, -/- lost interaction, ... state change.
Sulfate/Thiosulfate is linked to cysT (relation type not given)
Orthophosphate is linked to the complex of pstA + pstC (relation type not given)
Orthophosphoric monoester is linked to phnE (relation type not given)
Lipopolysaccharide is linked to WJM97_04260 [wzm] (relation type not given)
Molybdate is linked to modA (relation type not given)
L-Amino acid is linked to WJM97_15960 [aapM] (relation type not given)
Lipopolysaccharide is linked to lptB (relation type not given)
Maltose/Maltodextrin is linked to WJM97_06685 [msmX] (relation type not given)
Betaine/Choline/L-Proline is linked to proX (relation type not given)
Galactose oligosaccharide/Cyclomaltodextrin/Maltodextrin is linked to WJM97_06685 [msmX] (relation type not given)
Melibiose/Raffinose/Isomaltotriose is linked to WJM97_06685 [msmX] (relation type not given)
Mannitol/D-Sorbitol is linked to WJM97_06685 [msmX] (relation type not given)
Sucrose/Maltose/alpha,alpha-Trehalose is linked to WJM97_06685 [msmX] (relation type not given)
Cellobiose is linked to WJM97_06685 [msmX] (relation type not given)
Chitobiose is linked to WJM97_01190 [chiG] (relation type not given)
alpha-1,5-L-Arabinobiose/alpha-1,5-L-Arabinotriose/alpha-1,5-L-Arabinotetraose is linked to WJM97_06685 [msmX] (relation type not given)
Chitobiose is linked to WJM97_06685 [msmX] (relation type not given)
Phospholipid is linked to WJM97_02895 [mlaD] (relation type not given)
D-Glucose/D-Mannose is linked to WJM97_06685 [msmX] (relation type not given)
Cobalt ion is linked to the complex of WJM97_01110 [cbiQ] + WJM97_21720 [cbiO] (relation type not given)
Nickel is linked to the complex of WJM97_01110 [cbiQ] + WJM97_21720 [cbiO] (relation type not given)

Genes
proX (WJM97_15570): glycine betaine/proline transport system substrate-binding protein [K02002]
WJM97_21720: ABC transporter ATP-binding protein [K02006]
WJM97_01110: energy-coupling factor transporter transmembrane protein EcfT [K02008]
modA (WJM97_15920): molybdate transport system substrate-binding protein [K02020]
pstC (WJM97_13425): phosphate transport system permease protein [K02037]
pstC (WJM97_20590): phosphate transport system permease protein [K02037]
pstA (WJM97_13430): phosphate transport system permease protein [K02038]
pstA (WJM97_20595): phosphate transport system permease protein [K02038]
phnE (WJM97_20045): phosphonate transport system permease protein [K02042]
cysT (WJM97_14440): sulfate/thiosulfate transport system permease protein [K02046]
WJM97_02895: MlaD family protein [K02067]
lptB (WJM97_18175): lipopolysaccharide export system ATP-binding protein [K06861; EC 7.5.2.5]
WJM97_04260: ABC transporter permease [K09690]
ftsE (WJM97_21270): cell division transport system ATP-binding protein [K09812]
WJM97_15960: amino acid ABC transporter permease [K09971]
WJM97_06685: ABC transporter ATP-binding protein [K10112; EC 7.5.2.-]
WJM97_04800: ABC transporter transmembrane domain-containing protein [K11004]
WJM97_01190: carbohydrate ABC transporter permease [K17246]
WJM97_06775: ABC transporter ATP-binding protein [K18890]

The pathway described above: ABC transporters - Okeanomitos corallinicola
KEGG pathway ocf02010
Class: Environmental Information Processing > Membrane transport

The ATP-binding cassette (ABC) transporters form one of the largest known protein families, and are widespread in bacteria, archaea, and eukaryotes. They couple ATP hydrolysis to active transport of a wide variety of substrates such as ions, sugars, lipids, sterols, peptides, proteins, and drugs. The structure of a prokaryotic ABC transporter usually consists of three components; typically two integral membrane proteins each having six transmembrane segments, two peripheral proteins that bind and hydrolyze ATP, and a periplasmic (or lipoprotein) substrate-binding protein. Many of the genes for the three components form operons as in fact observed in many bacterial and archaeal genomes. On the other hand, in a typical eukaryotic ABC transporter, the membrane spanning protein and the ATP-binding protein are fused, forming a multi-domain protein with the membrane-spanning domain (MSD) and the nucleotide-binding domain (NBD).
